# beta-Lactam resistance - Vitreoscilla massiliensis
KEGG pathway vms01501
Organism: Vitreoscilla massiliensis (Prokaryotes > Bacteria > Betaproteobacteria > Vitreoscilla)
The steps and any description are KEGG's general ones. This genome's genes are matched to them by orthology.
Only part of this genome's gene assignments is listed here.
Class: Human Diseases > Drug resistance: antimicrobial

The beta-lactam antibiotics are the most widely used group of antibiotics, which exert their effect by interfering with the structural crosslinking of peptidoglycans in bacterial cell walls. Over the past decades, a rapid increase in the number of beta-lactam-resistant clinical isolates is observed. Bacterial resistance to beta-lactam antibiotics can be achieved by any of the following strategies: producing inactivating enzymes called beta-lactamases, altering the beta-lactam targets of penicillin-binding proteins (PBPs), reducing transport of beta-lactams into the periplasmic space via changes in porins, and using the mechanisms for exclusion of beta-lactams by way of efflux pumps. Resistance may result from intrinsic properties of organisms, through gene mutations, and through plasmid- and transposon-specified genes.

Interactions and regulation (reference wiring, genes placed by orthology):
* LVJ82_00330 [bla2] inhibits beta-Lactam antibiotics.
* beta-Lactam antibiotics inhibits mrdA, LVJ82_11455 [ftsI] and LVJ82_15635 [oprM].

Genes:
* nagZ (LVJ82_12265): beta-N-acetylhexosaminidase [K01207; EC 3.2.1.52]
* LVJ82_11455: penicillin-binding protein 2 [K03587; EC 3.4.16.4]
* mrdA (LVJ82_14535): penicillin-binding protein 2 [K05515; EC 3.4.16.4]
* LVJ82_00330: HARLDQ motif MBL-fold protein [K17837; EC 3.5.2.6]
* LVJ82_15635: efflux transporter outer membrane subunit [K18139]
* LVJ82_18245: RNA ligase RtcB family protein [K18148]
